(R)-pantothenate biosynthesis in Sphingobacterium gobiense

Class: Cofactor biosynthesis. Proteins placed by automatic annotation (unreviewed entries).

Sub-pathway: (R)-pantoate from 3-methyl-2-oxobutanoate
Step 1 of 2: 3-methyl-2-oxobutanoate hydroxymethyltransferase (EC 2.1.2.11). Genes: panB (C5749_03465, A0A2S9JSS1)
  (6R)-5,10-methylene-5,6,7,8-tetrahydrofolate + 3-methyl-2-oxobutanoate + H2O = 2-dehydropantoate + (6S)-5,6,7,8-tetrahydrofolate [RHEA:11824]
Step 2 of 2: 2-dehydropantoate 2-reductase (EC 1.1.1.169). Genes: C5749_14710 (A0A2S9JPD1)
  (R)-pantoate + NADP(+) = 2-dehydropantoate + NADPH + H(+) [RHEA:16233]

Sub-pathway: beta-alanine from L-aspartate
Step 1 of 1: aspartate 1-decarboxylase (EC 4.1.1.11). Genes: panD (C5749_18125, A0A2S9JEJ7), panD (C5749_14965, A0A2S9JNM7)
  L-aspartate + H(+) = beta-alanine + CO2 [RHEA:19497]

Sub-pathway: (R)-pantothenate from (R)-pantoate and beta-alanine
Step 1 of 1: pantoate--beta-alanine ligase (AMP-forming) (EC 6.3.2.1). Genes: panC (C5749_18120, A0A2S9JEU4)
  (R)-pantoate + beta-alanine + ATP = (R)-pantothenate + AMP + diphosphate + H(+) [RHEA:10912]
